7-cyano-7-deazaguanine biosynthesis in Halorubrum californiense DSM 19288

Class: Purine metabolism. Proteins placed by automatic annotation (unreviewed entries).

Member: 7-carboxy-7-deazaguanine synthase (EC 4.3.99.3). Genes: queE (C463_12327, M0E3F2)
  6-carboxy-5,6,7,8-tetrahydropterin + H(+) = 7-carboxy-7-carbaguanine + NH4(+) [RHEA:27974]
Member: 7-cyano-7-deazaguanine synthase (EC 6.3.4.20). Genes: queC (C463_12322, M0E118)
  7-carboxy-7-carbaguanine + NH4(+) + 2 ATP = 7-cyano-7-carbaguanine + 2 AMP + 2 diphosphate + 2 H(+) [RHEA:27982]
